Glycogen biosynthesis in Sphingobacterium allocomposti

Class: Glycan biosynthesis. Proteins placed by automatic annotation (unreviewed entries).

Member: starch synthase (EC 2.4.1.21). Genes: glgA (BC792_102231, A0A5S5DT26)
  [(1->4)-alpha-D-glucosyl](n) + ADP-alpha-D-glucose = [(1->4)-alpha-D-glucosyl](n+1) + ADP + H(+) [RHEA:18189]
Other members. Genes: glgB (BC792_102230, A0A5S5DR04)
